1-deoxy-D-xylulose 5-phosphate biosynthesis in Marinomonas mediterranea MMB-1

Class: Metabolic intermediate biosynthesis. Proteins placed by automatic annotation (unreviewed entries).

Sub-pathway: 1-deoxy-D-xylulose 5-phosphate from D-glyceraldehyde 3-phosphate and pyruvate
Step 1 of 1: 1-deoxy-D-xylulose-5-phosphate synthase (EC 2.2.1.7). Genes: dxs (Marme_1001, F2K4H7)
  D-glyceraldehyde 3-phosphate + pyruvate + H(+) = 1-deoxy-D-xylulose 5-phosphate + CO2 [RHEA:12605]
